Terpenoid backbone biosynthesis - Methyloversatilis sp. RAC08
KEGG pathway metr00900
Organism: Methyloversatilis sp. RAC08 (Prokaryotes > Bacteria > Betaproteobacteria > Methyloversatilis)
The steps and any description are KEGG's general ones. This genome's genes are matched to them by orthology.
Class: Metabolism > Metabolism of terpenoids and polyketides

Terpenoids, also known as isoprenoids, are a large class of natural products consisting of isoprene (C5) units. There are two biosynthetic pathways, the mevalonate pathway and the non-mevalonate pathway or the MEP/DOXP pathway, for the terpenoid building blocks: isopentenyl diphosphate (IPP) and dimethylallyl diphosphate (DMAPP). The action of prenyltransferases then generates higher-order building blocks: geranyl diphosphate (GPP), farsenyl diphosphate (FPP), and geranylgeranyl diphosphate (GGPP), which are the precursors of monoterpenoids (C10), sesquiterpenoids (C15), and diterpenoids (C20), respectively. Condensation of these building blocks gives rise to the precursors of sterols (C30) and carotenoids (C40). The MEP/DOXP pathway is absent in higher animals and fungi, but in green plants the MEP/DOXP and mevalonate pathways co-exist in separate cellular compartments. The MEP/DOXP pathway, operating in the plastids, is responsible for the formation of essential oil monoterpenes and linalyl acetate, some sesquiterpenes, diterpenes, and carotenoids and phytol. The mevalonate pathway, operating in the cytosol, gives rise to triterpenes, sterols, and most sesquiterpenes.

## C5 isoprenoid biosynthesis, non-mevalonate pathway (module M00096, partly present)
(1) D-Glyceraldehyde 3-phosphate + Pyruvate <=> 1-Deoxy-D-xylulose 5-phosphate. Pyruvate + D-Glyceraldehyde 3-phosphate <=> 1-Deoxy-D-xylulose 5-phosphate + CO2 (R05636, EC 2.2.1.7). Catalysed by 1-deoxy-D-xylulose-5-phosphate synthase: dxs (BSY238_2596).
(2) 1-Deoxy-D-xylulose 5-phosphate => 2-C-Methyl-D-erythritol 4-phosphate. 2-C-Methyl-D-erythritol 4-phosphate + NADP+ <=> 1-Deoxy-D-xylulose 5-phosphate + NADPH + H+ (R05688, EC 1.1.1.267). Catalysed by 1-deoxy-D-xylulose-5-phosphate reductoisomerase: dxr (BSY238_174).
(3) 2-C-Methyl-D-erythritol 4-phosphate => 4-(Cytidine 5'-diphospho)-2-C-methyl-D-erythritol. 2-C-Methyl-D-erythritol 4-phosphate + CTP <=> 4-(Cytidine 5'-diphospho)-2-C-methyl-D-erythritol + Diphosphate (R05633, EC 2.7.7.60). Catalysed by 2-C-methyl-D-erythritol 4-phosphate cytidylyltransferase: ispD (BSY238_720).
(4) 4-(Cytidine 5'-diphospho)-2-C-methyl-D-erythritol => 2-Phospho-4-(cytidine 5'-diphospho)-2-C-methyl-D-erythritol. 4-(Cytidine 5'-diphospho)-2-C-methyl-D-erythritol + ATP <=> 2-Phospho-4-(cytidine 5'-diphospho)-2-C-methyl-D-erythritol + ADP (R05634, EC 2.7.1.148). Catalysed by 4-diphosphocytidyl-2-C-methyl-D-erythritol kinase: ispE (BSY238_2719).
(5) 2-Phospho-4-(cytidine 5'-diphospho)-2-C-methyl-D-erythritol => 2-C-Methyl-D-erythritol 2,4-cyclodiphosphate. 2-Phospho-4-(cytidine 5'-diphospho)-2-C-methyl-D-erythritol <=> 2-C-Methyl-D-erythritol 2,4-cyclodiphosphate + CMP (R05637, EC 4.6.1.12). Catalysed by 2-C-methyl-D-erythritol 2,4-cyclodiphosphate synthase: ispF (BSY238_719).
(6) 2-C-Methyl-D-erythritol 2,4-cyclodiphosphate => 1-Hydroxy-2-methyl-2-butenyl 4-diphosphate. 2-C-Methyl-D-erythritol 2,4-cyclodiphosphate + 2 Reduced ferredoxin <=> 1-Hydroxy-2-methyl-2-butenyl 4-diphosphate + H2O + 2 Oxidized ferredoxin (R08689, EC 1.17.7.1). Catalysed by (E)-4-hydroxy-3-methylbut-2-enyl-diphosphate synthase: ispG (BSY238_42). Alternatively: 1-Hydroxy-2-methyl-2-butenyl 4-diphosphate + H2O + Oxidized flavodoxin <=> 2-C-Methyl-D-erythritol 2,4-cyclodiphosphate + Reduced flavodoxin (R10859, EC 1.17.7.3). Catalysed by (E)-4-hydroxy-3-methylbut-2-enyl-diphosphate synthase: ispG.
(7) 1-Hydroxy-2-methyl-2-butenyl 4-diphosphate => Isopentenyl diphosphate. 1-Hydroxy-2-methyl-2-butenyl 4-diphosphate + 2 Reduced ferredoxin + 2 H+ <=> Isopentenyl diphosphate + 2 Oxidized ferredoxin + H2O (R05884, EC 1.17.7.4). Catalysed by 4-hydroxy-3-methylbut-2-en-1-yl diphosphate reductase: ispH (BSY238_907).
(8) Isopentenyl diphosphate <=> Dimethylallyl diphosphate. Reaction R01123. No gene is listed for this step.

## C10-C20 isoprenoid biosynthesis, bacteria (module M00364, partly present)
(1) Dimethylallyl diphosphate + Isopentenyl diphosphate => Geranyl diphosphate. Dimethylallyl diphosphate + Isopentenyl diphosphate <=> Diphosphate + Geranyl diphosphate (R01658, EC 2.5.1.1). Catalysed by farnesyl diphosphate synthase: BSY238_2597; geranylgeranyl diphosphate synthase, type II: BSY238_2445.
(2) Geranyl diphosphate + Isopentenyl diphosphate => trans,trans-Farnesyl diphosphate. Geranyl diphosphate + Isopentenyl diphosphate <=> Diphosphate + trans,trans-Farnesyl diphosphate (R02003, EC 2.5.1.10). Catalysed by farnesyl diphosphate synthase: BSY238_2597; geranylgeranyl diphosphate synthase, type II: BSY238_2445.
(3) trans,trans-Farnesyl diphosphate + Isopentenyl diphosphate => Geranylgeranyl diphosphate. trans,trans-Farnesyl diphosphate + Isopentenyl diphosphate <=> Diphosphate + Geranylgeranyl diphosphate (R02061, EC 2.5.1.29). Catalysed by geranylgeranyl diphosphate synthase, type II: BSY238_2445.

## Further reactions
* Acetyl-CoA <=> Acetoacetyl-CoA. 2 Acetyl-CoA <=> CoA + Acetoacetyl-CoA (R00238, EC 2.3.1.9). Catalysed by acetyl-CoA C-acetyltransferase: BSY238_2420, BSY238_2970, BSY238_3052, BSY238_448.
* trans-Anhydromevalonate 5-phosphate => Isopentenyl phosphate. trans-Anhydromevalonate 5-phosphate <=> Isopentenyl phosphate + CO2 (R12895, EC 4.1.1.126). Catalysed by flavin prenyltransferase: BSY238_1719.
* 1-Hydroxy-2-methyl-2-butenyl 4-diphosphate => Dimethylallyl diphosphate. Dimethylallyl diphosphate + 2 Oxidized ferredoxin + H2O <=> 1-Hydroxy-2-methyl-2-butenyl 4-diphosphate + 2 Reduced ferredoxin + 2 H+ (R08210, EC 1.17.7.4). Catalysed by 4-hydroxy-3-methylbut-2-en-1-yl diphosphate reductase: ispH.
* trans,trans-Farnesyl diphosphate => di-trans,poly-cis-Undecaprenyl diphosphate. trans,trans-Farnesyl diphosphate + 8 Isopentenyl diphosphate <=> di-trans,poly-cis-Undecaprenyl diphosphate + 8 Diphosphate (R06447, EC 2.5.1.31). Catalysed by undecaprenyl diphosphate synthase: uppS (BSY238_176).
* trans,trans-Farnesyl diphosphate => all-trans-Octaprenyl diphosphate. trans,trans-Farnesyl diphosphate + 5 Isopentenyl diphosphate <=> all-trans-Octaprenyl diphosphate + 5 Diphosphate (R09248, EC 2.5.1.90). Catalysed by octaprenyl-diphosphate synthase: BSY238_881.
* S-Farnesyl protein => Protein C-terminal S-farnesyl-L-cysteine. S-Farnesyl protein + H2O <=> Protein C-terminal S-farnesyl-L-cysteine + Peptide (R09845, EC 3.4.24.84). Catalysed by STE24 endopeptidase: BSY238_2985.
* Geranylgeranyl diphosphate => Phytyl diphosphate. Geranylgeranyl diphosphate + 3 H+ + 3 NADPH <=> Phytyl diphosphate + 3 NADP+ (R02063, EC 1.3.1.83). Catalysed by geranylgeranyl diphosphate/geranylgeranyl-bacteriochlorophyllide a reductase: BSY238_2473.
